MapMan bin: Coenzyme metabolism > iron-sulfur cluster assembly machinery > mitochondrial ISC system > transfer phase > assembly factor (IBA57)
Species: Pisum sativum
Database: MapMan bin assignment (PLAZA 5.0)
Identifier: 7.11.2.2.4
Parent bin: Coenzyme metabolism > iron-sulfur cluster assembly machinery > mitochondrial ISC system > transfer phase

Genes assigned to this bin (2):
- Psat1g081320
- Psat5g109880
